Organism: Methyloprofundus sedimenti. Proteins placed by automatic annotation (unreviewed entries).

Other members. Genes: efp (AU255_08495, A0A1V8M8L7), efpL (AU255_11765, A0A1V8MA67)

Pathway: polypeptide chain elongation (protein biosynthesis) in Methyloprofundus sedimenti.
